Organism: Homo sapiens
Evidence: text mining, prediction, high-throughput screens or automatic expansion of pathway diagrams; not curated as such by hand

Text-mined or predicted regulation:
E2F4 (Transcription factor E2F4) regulates transcription of [this gene product] [HTRIdb, PAZAR, DoRothEA confidence D; PMID 17531812]
Transcription factors without a cited paper, each regulates transcription of [this gene product]: CEBPA, CTCF, E2F1, ETS1, FOS, STAT1 [PAZAR, DoRothEA confidence D]; ELF5 [HOCOMOCO, ReMap, DoRothEA confidence C]; ELK1, KMT2B, NR2C2, SIX5, SRF, ZBTB11 [ReMap, DoRothEA confidence D]; GABPA [ENCODE-proximal]

Target: CCDC77
Identifier: Q9BR77
Protein name: Coiled-coil domain-containing protein 77